# Cell cycle organisation > mitosis and meiosis > sister chromatid separation > cohesin loading > SCC2-SCC4 adherin complex > adherin (SCC4)

Organism: Olea europaea
Source: MapMan bin assignment (PLAZA 5.0)

Genes assigned to this bin (1):
- Oeu034746.1

Identifier: 13.3.4.2.1.2
Parent bin: Cell cycle organisation > mitosis and meiosis > sister chromatid separation > cohesin loading > SCC2-SCC4 adherin complex
